EMBL GEMs Moraxella osloensis CCUG 350: Murein Recycling
Organism: Moraxella osloensis CCUG 350
26 reactions and 20 genes.
The model file names no subsystems; reactions are grouped by the subsystem or pathway that their identifiers have in BiGG, VMH, KEGG or MetaCyc, so a group may be only a fragment of its pathway.

1. L-alanyl-gamma-L-glutamate peptidase, EC 3.4.13.18
   L-alanine-L-glutamate + H2O => L-Alanine + L-Glutamate  (cytosol)
   Genes: AXE82_RS09730

2. Murein D,D-endopeptidase (murein5px4p) (periplasm)
   H2O + Two disacharide linked murein units, pentapeptide crosslinked tetrapeptide (A2pm->D-ala) (middle of chain) => Two linked disacharide pentapeptide and tetrapeptide murein units (uncrosslinked, middle of chain)  (periplasm)
   Genes: AXE82_RS00990

3. Murein D,D-endopeptidase (murein4px4px4p) (periplasm)
   H2O + Three disacharide linked murein units (tetrapeptide crosslinked tetrapeptide (A2pm->D-ala) & tetrapeptide corsslinked tetrapeptide (A2pm->D-ala)) (middle of chain) => Three disacharide linked murein units (tetrapeptide crosslinked tetrapeptide (A2pm->D-ala), one uncrosslinked tetrapaptide) (middle of chain)  (periplasm)
   Genes: AXE82_RS00990

4. Murein lytic transglycosylase (murein4px4p4p) (periplasm)
   Three disacharide linked murein units (tetrapeptide crosslinked tetrapeptide (A2pm->D-ala), one uncrosslinked tetrapaptide) (middle of chain) => N-Acetyl-D-glucosamine(anhydrous)N-Acetylmuramyl-tetrapeptide + Two disacharide linked murein units, tetrapeptide corsslinked tetrapeptide (A2pm->D-ala) (middle of chain)  (periplasm)
   Genes: AXE82_RS00865 or AXE82_RS01160 or AXE82_RS03960 or AXE82_RS03985 or AXE82_RS10230

5. GlcNAc-anhMurNAc tetrapeptide transport in via proton symport (periplasm)
   N-Acetyl-D-glucosamine(anhydrous)N-Acetylmuramyl-tetrapeptide [periplasm] + H+ [periplasm] => N-Acetyl-D-glucosamine(anhydrous)N-Acetylmuramyl-tetrapeptide [cytosol] + H+ [cytosol]
   Genes: AXE82_RS01455 or AXE82_RS11735

6. N-Acetyl-D-glucosamine(anhydrous)N-Acetylmuramyl-tetrapeptide amidase
   N-Acetyl-D-glucosamine(anhydrous)N-Acetylmuramyl-tetrapeptide + H2O => L-alanine-D-glutamate-meso-2,6-diaminoheptanedioate-D-alanine + N-Acetyl-D-glucosamine(anhydrous)N-Acetylmuramic acid  (cytosol)
   Genes: WP_082741426.1

7. Tetrapeptide L,D-carboxypeptidase
   L-alanine-D-glutamate-meso-2,6-diaminoheptanedioate-D-alanine + H2O => L-alanine-D-glutamate-meso-2,6-diaminoheptanedioate + D-Alanine  (cytosol)
   Genes: AXE82_RS10410

8. UDP-N-acetylmuramate:L-alanyl-gamma-D-glutamyl-meso-diaminopimelate ligase
   L-alanine-D-glutamate-meso-2,6-diaminoheptanedioate + ATP + UDP-N-acetylmuramate => ADP + H+ + Phosphate + UDP-N-acetylmuramoyl-L-alanyl-D-gamma-glutamyl-meso-2,6-diaminopimelate  (cytosol)
   Genes: mpl

9. UDP-N-acetylmuramate:L-alanyl-gamma-D-glutamyl-meso-diaminopimelate-D-alanine ligase
   L-alanine-D-glutamate-meso-2,6-diaminoheptanedioate-D-alanine + ATP + UDP-N-acetylmuramate => ADP + H+ + Phosphate + UDP-N-acetylmuramoyl-L-alanyl-D-gamma-glutamyl-meso-2,6-diaminopimelate-D-alanine  (cytosol)
   Genes: mpl

10. UDP-N-acetylmuramoyl-L-alanyl-D-gamma-glutamyl-meso-2,6-diaminopimelate-D-alanine L,D-carboxypeptidase
   H2O + UDP-N-acetylmuramoyl-L-alanyl-D-gamma-glutamyl-meso-2,6-diaminopimelate-D-alanine => D-Alanine + UDP-N-acetylmuramoyl-L-alanyl-D-gamma-glutamyl-meso-2,6-diaminopimelate  (cytosol)
   Genes: AXE82_RS10410

11. N-Acetyl-D-glucosamine(anhydrous)N-Acetylmuramyl beta -1,4-N-acetylglucosaminidase
   N-Acetyl-D-glucosamine(anhydrous)N-Acetylmuramic acid + H2O => N-Acetyl-D-glucosamine + 1,6-anhydrous-N-Acetylmuramate  (cytosol)
   Genes: nagZ

12. N-acetylglucosamine kinase, EC 2.7.1.59
   N-Acetyl-D-glucosamine + ATP => N-Acetyl-D-glucosamine 6-phosphate + ADP + H+  (cytosol)

13. 1,6-anhydrous-N-Acetylmuramate kinase
   1,6-anhydrous-N-Acetylmuramate + ATP + H2O => N-acetylmuramate 6-phosphate + ADP + H+  (cytosol)
   Genes: WP_062333164.1

14. N-Acetyl-D-glucosamine(anhydrous)N-Acetylmuramyl-tetrapeptide L,D-carboxypeptidase
   N-Acetyl-D-glucosamine(anhydrous)N-Acetylmuramyl-tetrapeptide + H2O => D-Alanine + N-Acetyl-D-glucosamine(anhydrous)N-Acetylmuramyl-tripeptide  (cytosol)
   Genes: AXE82_RS10410

15. N-Acetyl-D-glucosamine(anhydrous)N-Acetylmuramyl-tripeptide amidase
   N-Acetyl-D-glucosamine(anhydrous)N-Acetylmuramyl-tripeptide + H2O => L-alanine-D-glutamate-meso-2,6-diaminoheptanedioate + N-Acetyl-D-glucosamine(anhydrous)N-Acetylmuramic acid  (cytosol)
   Genes: WP_082741426.1

16. N-Acetyl-D-glucosamine(anhydrous)N-Acetylmuramyl-tripeptide beta -1,4-N-acetylglucosaminidase
   N-Acetyl-D-glucosamine(anhydrous)N-Acetylmuramyl-tripeptide + H2O => N-Acetyl-D-glucosamine + 1,6-anhydrous-N-Acetylmuramyl-tripeptide  (cytosol)
   Genes: nagZ

17. Anhydrous-N-Acetylmuramyl-tripeptide amidase
   1,6-anhydrous-N-Acetylmuramyl-tripeptide + H2O => L-alanine-D-glutamate-meso-2,6-diaminoheptanedioate + 1,6-anhydrous-N-Acetylmuramate  (cytosol)
   Genes: WP_082741426.1

18. N-Acetyl-D-glucosamine(anhydrous)N-Acetylmuramyl-tetrapeptide beta -1,4-N-acetylglucosaminidase
   N-Acetyl-D-glucosamine(anhydrous)N-Acetylmuramyl-tetrapeptide + H2O => N-Acetyl-D-glucosamine + 1,6-anhydrous-N-Acetylmuramyl-tetrapeptide  (cytosol)
   Genes: nagZ

19. Anhydrous-N-Acetylmuramyl-tetrapeptide amidase
   1,6-anhydrous-N-Acetylmuramyl-tetrapeptide + H2O => L-alanine-D-glutamate-meso-2,6-diaminoheptanedioate-D-alanine + 1,6-anhydrous-N-Acetylmuramate  (cytosol)
   Genes: WP_082741426.1

20. Anhydrous-N-Acetylmuramyl-tetrapeptide L,D-carboxypeptidase
   1,6-anhydrous-N-Acetylmuramyl-tetrapeptide + H2O => D-Alanine + 1,6-anhydrous-N-Acetylmuramyl-tripeptide  (cytosol)
   Genes: AXE82_RS10410

21. Murein D,D-endopeptidase (murein4px4p) (periplasm)
   H2O + Two disacharide linked murein units, tetrapeptide corsslinked tetrapeptide (A2pm->D-ala) (middle of chain) => Two linked disacharide tetrapeptide murein units (uncrosslinked, middle of chain)  (periplasm)
   Genes: AXE82_RS00990

22. Murein lytic transglycosylase (murein4p4p) (periplasm)
   Two linked disacharide tetrapeptide murein units (uncrosslinked, middle of chain) => 2 N-Acetyl-D-glucosamine(anhydrous)N-Acetylmuramyl-tetrapeptide  (periplasm)
   Genes: AXE82_RS00865 or AXE82_RS01160 or AXE82_RS03960 or AXE82_RS03985 or AXE82_RS10230

23. Murein L,D-endopeptidase (murein5px3p) (periplasm)
   H2O + Two disacharide linked murein units, pentapeptide corsslinked tripeptide (A2pm->A2pm) (middle of chain) => Two linked disacharide pentapeptide and tripeptide murein units (uncrosslinked, middle of chain)  (periplasm)
   Genes: AXE82_RS00135 or AXE82_RS02235 or sppA or AXE82_RS03705 or AXE82_RS08555 or AXE82_RS00140

24. Murein lytic transglycosylase (murein4p3p) (periplasm)
   Two linked disacharide tetrapeptide and tripeptide murein units (uncrosslinked, middle of chain) => N-Acetyl-D-glucosamine(anhydrous)N-Acetylmuramyl-tripeptide + N-Acetyl-D-glucosamine(anhydrous)N-Acetylmuramyl-tetrapeptide  (periplasm)
   Genes: AXE82_RS00865 or AXE82_RS01160 or AXE82_RS03960 or AXE82_RS03985 or AXE82_RS10230

25. GlcNAc-anhMurNAc tripeptide transport in via proton symport (periplasm)
   N-Acetyl-D-glucosamine(anhydrous)N-Acetylmuramyl-tripeptide [periplasm] + H+ [periplasm] => N-Acetyl-D-glucosamine(anhydrous)N-Acetylmuramyl-tripeptide [cytosol] + H+ [cytosol]
   Genes: AXE82_RS01455 or AXE82_RS11735

26. Murein lytic transglycosylase (murein3p3p) (periplasm)
   Two linked disacharide tripeptide murein units (uncrosslinked, middle of chain) => 2 N-Acetyl-D-glucosamine(anhydrous)N-Acetylmuramyl-tripeptide  (periplasm)
   Genes: AXE82_RS00865 or AXE82_RS01160 or AXE82_RS03960 or AXE82_RS03985 or AXE82_RS10230